Pyrimidine degradation in Pyrodictium delaneyi Su06

Genome GCF_001412615.1 (Crenarchaeota); 3 of 7 orthologous groups present.

- PncA, Ureidoacrylate amidohydrolase (COG1335; EC 3.5.1.110): Pyrde_RS03100 (WP_082419438.1, 215 aa)
  (1) (Z)-3-ureidoacrylate + H2O + H(+) = (Z)-3-aminoacrylate + NH4(+) + CO2. (2) (Z)-2-methylureidoacrylate + H2O + H(+) = (Z)-2-methylaminoacrylate + NH4(+) + CO2
- NfnB, Malonic semialdehyde reductase (COG0778; EC 1.1.1.298): Pyrde_RS01250 (WP_231656766.1, 268 aa), Pyrde_RS09405 (WP_055410211.1, 239 aa), Pyrde_RS10155 (WP_231656746.1, 273 aa)
  3-hydroxypropanoate + NADP(+) = 3-oxopropanoate + NADPH + H(+)
- RutF, NADH-flavin reductase (COG1853; EC 1.5.1.42): Pyrde_RS00925 (WP_055407424.1, 202 aa)
  FMNH2 + NAD(+) = FMN + NADH + 2 H(+)
Not found in this genome: SsuD (COG2141), RidA (COG0251), YdfG (COG4221), UraA (COG2233)
